RNA processing > messenger ribonucleoprotein particle (mRNP) > mRNP export > TREX/THO mRNP trafficking complex > THO subcomplex > THOC7 component
Arabidopsis thaliana, MapMan bin assignment (Mercator4 X4, Ensembl Plants 39)

Identifier: 16.9.1.1.1.6
Parent bin: RNA processing > messenger ribonucleoprotein particle (mRNP) > mRNP export > TREX/THO mRNP trafficking complex > THO subcomplex

Genes assigned to this bin (1):
- THO7 (Tho complex subunit 7/Mft1p)
